# Amino sugar and nucleotide sugar metabolism - Methanothermobacter sp. THM-1
KEGG pathway mthm00520
Organism: Methanothermobacter sp. THM-1 (Prokaryotes > Archaea > Methanobacteriota > Methanothermobacter)
Projected from a reference pathway through KEGG orthologs, so not all of it need apply to this organism.
Class: Metabolism > Glycan biosynthesis and metabolism

UDP-GlcNAc biosynthesis, prokaryotes, Fru-6P => UDP-GlcNAc (module M00909, complete in this genome)
(1) D-Fructose 6-phosphate => D-Glucosamine 6-phosphate. L-Glutamine + D-Fructose 6-phosphate <=> L-Glutamate + D-Glucosamine 6-phosphate (R00768, EC 2.6.1.16). Catalysed by glutamine---fructose-6-phosphate transaminase (isomerizing): glmS (FZP57_02780).
(2) D-Glucosamine 6-phosphate <=> alpha-D-Glucosamine 1-phosphate. alpha-D-Glucosamine 1-phosphate <=> D-Glucosamine 6-phosphate (R02060, EC 5.4.2.10). Catalysed by phosphoglucosamine mutase: glmM (FZP57_00575).
(3) alpha-D-Glucosamine 1-phosphate => N-Acetyl-alpha-D-glucosamine 1-phosphate. Acetyl-CoA + alpha-D-Glucosamine 1-phosphate <=> CoA + N-Acetyl-alpha-D-glucosamine 1-phosphate (R05332, EC 2.3.1.157). Catalysed by UDP-N-acetylglucosamine diphosphorylase / glucose-1-phosphate thymidylyltransferase / UDP-N-acetylgalactosamine diphosphorylase / glucosamine-1-phosphate N-acetyltransferase / galactosamine-1-phosphate N-acetyltransferase: FZP57_00570.
(4) N-Acetyl-alpha-D-glucosamine 1-phosphate => UDP-N-acetyl-alpha-D-glucosamine. UTP + N-Acetyl-alpha-D-glucosamine 1-phosphate <=> Diphosphate + UDP-N-acetyl-alpha-D-glucosamine (R00416, EC 2.7.7.23). Catalysed by UDP-N-acetylglucosamine diphosphorylase / glucose-1-phosphate thymidylyltransferase / UDP-N-acetylgalactosamine diphosphorylase / glucosamine-1-phosphate N-acetyltransferase / galactosamine-1-phosphate N-acetyltransferase: FZP57_00570.

UDP-Galf biosynthesis, UDP-Glc => UDP-Galf (module M01004, complete in this genome)
(1) UDP-glucose <=> UDP-alpha-D-galactose (R00291, EC 5.1.3.2). Catalysed by UDP-glucose 4-epimerase: FZP57_03680, galE (FZP57_04785).
(2) UDP-alpha-D-galactose <=> UDP-alpha-D-galactofuranose (R00505, EC 5.4.99.9). Catalysed by UDP-galactopyranose mutase: glf (FZP57_03520).

UDP-GalNAc biosynthesis, Fru-6P => UDP-GalNAc (module M01002, partly present)
(1) D-Fructose 6-phosphate => D-Glucosamine 6-phosphate. Reaction R00768 (glmS), as in step 1 of module M00909.
(2) D-Glucosamine 6-phosphate <=> D-Galactosamine 6-phosphate. Reaction R12220. No gene is listed for this step.
(3) D-Galactosamine 6-phosphate <=> alpha-D-Galactosamine 1-phosphate. Reaction R12221. No gene is listed for this step.
(4) alpha-D-Galactosamine 1-phosphate => N-Acetyl-alpha-D-galactosamine 1-phosphate. Acetyl-CoA + alpha-D-Galactosamine 1-phosphate <=> CoA + N-Acetyl-alpha-D-galactosamine 1-phosphate (R12242, EC 2.3.1.276). Catalysed by UDP-N-acetylglucosamine diphosphorylase / glucose-1-phosphate thymidylyltransferase / UDP-N-acetylgalactosamine diphosphorylase / glucosamine-1-phosphate N-acetyltransferase / galactosamine-1-phosphate N-acetyltransferase: FZP57_00570.
(5) N-Acetyl-alpha-D-galactosamine 1-phosphate <=> UDP-N-acetyl-D-galactosamine. UTP + N-Acetyl-alpha-D-galactosamine 1-phosphate <=> Diphosphate + UDP-N-acetyl-D-galactosamine (R10183, EC 2.7.7.83). Catalysed by UDP-N-acetylglucosamine diphosphorylase / glucose-1-phosphate thymidylyltransferase / UDP-N-acetylgalactosamine diphosphorylase / glucosamine-1-phosphate N-acetyltransferase / galactosamine-1-phosphate N-acetyltransferase: FZP57_00570.

UDP-Glc biosynthesis, Glc => UDP-Glc (module M00549, partly present)
(1) alpha-D-Glucose => alpha-D-Glucose 6-phosphate. Reaction R01786 or R02189. No gene is listed for this step.
(2) alpha-D-Glucose 6-phosphate <=> D-Glucose 1-phosphate. D-Glucose 1-phosphate <=> alpha-D-Glucose 6-phosphate (R00959, EC 5.4.2.2). Catalysed by phosphomannomutase / phosphoglucomutase: glmM (FZP57_00545), FZP57_01385.
(3) D-Glucose 1-phosphate <=> UDP-glucose. UTP + D-Glucose 1-phosphate <=> Diphosphate + UDP-glucose (R00289, EC 2.7.7.9). Catalysed by UTP--glucose-1-phosphate uridylyltransferase: galU (FZP57_04800).

GDP-Man biosynthesis, Man => GDP-Man (module M01015, partly present)
(1) D-Mannose => D-Mannose 6-phosphate. Reaction R01326. No gene is listed for this step.
(2) D-Mannose 6-phosphate <=> D-Mannose 1-phosphate (R01818, EC 5.4.2.8). Catalysed by phosphomannomutase / phosphoglucomutase: glmM, FZP57_01385.
(3) D-Mannose 1-phosphate <=> GDP-mannose. GTP + D-Mannose 1-phosphate <=> Diphosphate + GDP-mannose (R00885, EC 2.7.7.13). Catalysed by mannose-1-phosphate guanylyltransferase: FZP57_01390.

Further reactions
* UDP-N-acetyl-alpha-D-glucosamine <=> UDP-N-acetyl-D-galactosamine (R00418, EC 5.1.3.7). Catalysed by UDP-N-acetylglucosamine/UDP-N-acetyl-alpha-D-glucosaminouronate 4-epimerase: FZP57_03680.
* UDP-N-acetyl-alpha-D-glucosamine <=> UDP-N-acetyl-D-mannosamine (R00420, EC 5.1.3.14). Catalysed by UDP-N-acetylglucosamine 2-epimerase (non-hydrolysing): FZP57_05765.
* D-Glucose 1-phosphate => dTDP-glucose. dTTP + D-Glucose 1-phosphate <=> Diphosphate + dTDP-glucose (R02328, EC 2.7.7.24). Catalysed by UDP-N-acetylglucosamine diphosphorylase / glucose-1-phosphate thymidylyltransferase / UDP-N-acetylgalactosamine diphosphorylase / glucosamine-1-phosphate N-acetyltransferase / galactosamine-1-phosphate N-acetyltransferase: FZP57_00570.
* UDP-L-arabinose <=> UDP-L-arabinofuranose (R09009, EC 5.4.99.9). Catalysed by UDP-galactopyranose mutase: glf.

Compounds on the reference map, across all species
UDP-glucose; D-Glucose; UDP-N-acetyl-alpha-D-glucosamine; UDP-alpha-D-galactose; D-Fructose 6-phosphate; D-Fructose; GDP-mannose; D-Glucose 1-phosphate; N-Acetyl-D-glucosamine; D-Mannose; UDP-glucuronate; D-Xylose; UDP-D-xylose; D-Glucuronate; UDP-N-acetyl-D-galactosamine; D-Arabinose; L-Arabinose; alpha-D-Glucose; D-Mannose 6-phosphate; GDP-L-fucose; D-Glucosamine; D-Galacturonate; D-Glucosamine 6-phosphate; N-Acetyl-D-glucosamine 6-phosphate; GDP-glucose; alpha-D-Galactose 1-phosphate; Chitin; ADP-glucose; CDP-glucose; UDP-D-galacturonate; D-Mannose 1-phosphate; N-Acetyl-D-mannosamine; alpha-D-Glucose 6-phosphate; Pectin; Chitosan; dTDP-glucose; UDP-L-arabinose; GDP-D-mannuronate; alpha-D-Galactose; L-Fucose; UDP-N-acetylmuramate; N-Acetyl-D-galactosamine; UDP-N-acetyl-D-mannosamine; UDP-apiose; Chitobiose; D-Galactosamine; GDP-L-galactose; 1,4-beta-D-Xylan; Arabinan; N-Acetylmuramate; L-Fucose 1-phosphate; UDP-alpha-D-galactofuranose; alpha-D-Xylose 1-phosphate; beta-L-Arabinose 1-phosphate; 1-Phospho-alpha-D-galacturonate; N-Acetyl-D-mannosamine 6-phosphate; N-Acetyl-alpha-D-glucosamine 1-phosphate; UDP-N-acetyl-3-(1-carboxyvinyl)-D-glucosamine; D-Glucuronate 1-phosphate; D-Glucosaminide; alpha-D-Glucosamine 1-phosphate; N-Acetyl-D-galactosamine 6-phosphate; D-Galactosamine 6-phosphate; UDP-6-sulfoquinovose; GDP-L-gulose; alpha-D-Arabinopyranose 1-phosphate; N-Acetylmuramic acid 6-phosphate; GDP-D-arabinopyranose; N-Acetyl-alpha-D-galactosamine 1-phosphate; UDP-L-arabinofuranose; 1,6-Anhydro-N-acetyl-beta-muramate; N-Acetylmuramic acid alpha-1-phosphate; alpha-D-Galactosamine 1-phosphate

Modules complete in this genome
* UDP-GlcNAc biosynthesis, prokaryotes, Fru-6P => UDP-GlcNAc (M00909)
* UDP-Galf biosynthesis, UDP-Glc => UDP-Galf (M01004)

Related pathways
* Glycolysis / Gluconeogenesis; Pentose and glucuronate interconversions; Fructose and mannose metabolism; Galactose metabolism; Starch and sucrose metabolism; Streptomycin biosynthesis; Polyketide sugar unit biosynthesis; Acarbose and validamycin biosynthesis; Biosynthesis of various nucleotide sugars
